Entner-Doudoroff pathway in Glutamicibacter arilaitensis Re117

Genome GCF_000197735.1 (Actinomycetota); 1 of 1 orthologous groups present.

- Eda, 2-keto-3-deoxy-6-phosphogluconate aldolase (COG0800; EC 4.1.2.14): AARI_RS16975 (WP_013350472.1, 214 aa)
  2-dehydro-3-deoxy-6-phospho-D-gluconate = D-glyceraldehyde 3-phosphate + pyruvate
